A KEGG organism pathway
Organism: Siniperca chuatsi (mandarin fish) (Eukaryotes > Animals > Fishes > other Teleostei)
Projected from a reference pathway through KEGG orthologs, so not all of it need apply to this organism.

[Interactions and regulation (reference wiring, genes placed by orthology)]
- egf activates egfra/122866464 [EGFR].
- egfra/122866464 [EGFR] activates plcg1/122878068 [PLCG1]/122874454 [PLCG2], stat5a/122867482 [STAT5B], crkl/crk/122887817 [CRK] and shc1 group (shc1, shc2, shc3, 122873301 [SHC4]) by phosphorylation.
- egfra/122866464 [EGFR] activates src/122884863 [SRC] and grb2b.
- plcg1/122878068 [PLCG1]/122874454 [PLCG2] is linked to camk2b2 group (camk2b2, camk2d1, camk2d2, camk2b1, camk2g2, camk2a, 122867283 [CAMK2]) via D-myo-Inositol 1,4,5-trisphosphate.
- plcg1/122878068 [PLCG1]/122874454 [PLCG2] is linked to prkcab group (prkcab, prkcaa, prkcg, 122874066 [PRKCB]) via Diacylglycerol.
- src/122884863 [SRC] activates ptk2aa/122881575 [PTK2] by phosphorylation.
- crkl/crk/122887817 [CRK] activates abl1/abl2.
- shc1 group activates grb2b.
- grb2b activates sos2/122872843 [SOS].
- sos2/122872843 [SOS] activates kras/122875107 [HRAS].
- kras/122875107 [HRAS] activates braf/raf1a/araf.
- braf/raf1a/araf activates map2k1/map2k2a/map2k2b by phosphorylation.
- map2k1/map2k2a/map2k2b activates mapk1 by phosphorylation.
- mapk1 activates myca/122886971 [MYC] and elk1 by phosphorylation.
- grb2b activates gab1/122870546 [GAB1].
- gab1/122870546 [GAB1] activates pik3cb group (pik3cb, pik3cd, pik3r1, pik3r3b, pik3r2, 122870088 [PIK3CA_B_D], 122878181 [PIK3CA_B_D], 122886592 [PIK3CA_B_D], 122876770 [PIK3R1_2_3], 122878127 [PIK3R1_2_3], 122887535 [PIK3R1_2_3]).
- pik3cb group is linked to akt1 group (akt1, akt3b, akt2, akt3a, 122888423 [AKT]) via Phosphatidylinositol-3,4,5-trisphosphate.
- akt1 group activates mtor by phosphorylation.
- akt1 group inhibits badb, gsk3ba, cdkn1bb and cdkn1a/cdkn1d by phosphorylation.
- mtor activates rps6kb1b/rps6kb1a/122873242 [RPS6KB] by phosphorylation.
- mtor inhibits eif4ebp1/122865456 [EIF4EBP1] by phosphorylation.
- egfra/122866464 [EGFR] activates plcg1/122878068 [PLCG1]/122874454 [PLCG2], cbl/cblb/122887977 [CBL], stat5a/122867482 [STAT5B] and crkl/crk/122887817 [CRK] by phosphorylation.
- egfra/122866464 [EGFR] activates src/122884863 [SRC] and grb2b.
- egfra/122866464 [EGFR] acts indirectly on nck1b.
- nck1b activates pak1 group (pak1, pak2b, pak4, pak5, 122888972 [PAK2], 122888494 [PAK3], 122861334 [PAK6], 122862648 [PAK6]).
- pak1 group acts indirectly on map2k4b/map2k7/122868882 [MAP2K4].
- map2k4b/map2k7/122868882 [MAP2K4] activates mapk10 group (mapk10, mapk8b, mapk9, mapk8a) by phosphorylation.
- mapk10 group activates june/jun/122887568 [JUN] and elk1 by phosphorylation.
- tgfa activates egfra/122866464 [EGFR].
- btc activates egfra/122866464 [EGFR] and 122871787 [ERBB4]/122885592 [ERBB4].
- 122871787 [ERBB4]/122885592 [ERBB4] activates shc1 group by phosphorylation.
- 122871787 [ERBB4]/122885592 [ERBB4] activates grb2b and pik3cb group.
- 122871787 [ERBB4]/122885592 [ERBB4] activates stat5a/122867482 [STAT5B] by phosphorylation.
- hbegfa activates egfra/122866464 [EGFR] and 122871787 [ERBB4]/122885592 [ERBB4].
- 122876702 [EREG] activates egfra/122866464 [EGFR] and 122871787 [ERBB4]/122885592 [ERBB4].
- erbb2 activates shc1 group by phosphorylation.
- erbb2 activates grb2b.
- nrg2b/122887875 [NRG2] activates erbb3a/erbb3b and 122871787 [ERBB4]/122885592 [ERBB4].
- erbb3a/erbb3b activates pik3cb group.
- The complex of erbb3a/erbb3b + erbb2 activates shc1 group by phosphorylation.
- The complex of erbb3a/erbb3b + erbb2 activates grb2b.
- nrg3b/122884536 [NRG3] activates 122871787 [ERBB4]/122885592 [ERBB4].
- The complex of 122871787 [ERBB4]/122885592 [ERBB4] + erbb2 activates shc1 group by phosphorylation.
- The complex of 122871787 [ERBB4]/122885592 [ERBB4] + erbb2 activates grb2b and pik3cb group.

[Genes]
- 122870088: phosphatidylinositol-4,5-bisphosphate 3-kinase catalytic subunit alpha/beta/delta [K00922; EC 2.7.1.153]
- 122878181: phosphatidylinositol-4,5-bisphosphate 3-kinase catalytic subunit alpha/beta/delta [K00922; EC 2.7.1.153]
- pik3cb (122878474): phosphatidylinositol 4,5-bisphosphate 3-kinase catalytic subunit beta isoform isoform X1 [K00922; EC 2.7.1.153]
- pik3cd (122883224): phosphatidylinositol 4,5-bisphosphate 3-kinase catalytic subunit delta isoform isoform X1 [K00922; EC 2.7.1.153]
- 122886592: phosphatidylinositol-4,5-bisphosphate 3-kinase catalytic subunit alpha/beta/delta [K00922; EC 2.7.1.153]
- 122878068: phosphatidylinositol phospholipase C, gamma-1 [K01116; EC 3.1.4.11]
- plcg1 (122883778): 1-phosphatidylinositol 4,5-bisphosphate phosphodiesterase gamma-1 isoform X1 [K01116; EC 3.1.4.11]
- badb (122869670): BCL2 associated agonist of cell death b [K02158]
- pik3r1 (122865334): phosphatidylinositol 3-kinase regulatory subunit alpha isoform X1 [K02649]
- 122876770: phosphoinositide-3-kinase regulatory subunit alpha/beta/delta [K02649]
- pik3r3b (122877580): phosphoinositide-3-kinase, regulatory subunit 3b (gamma) isoform X1 [K02649]
- 122878127: phosphoinositide-3-kinase regulatory subunit alpha/beta/delta [K02649]
- pik3r2 (122887224): phosphatidylinositol 3-kinase regulatory subunit beta [K02649]
- 122887535: phosphoinositide-3-kinase regulatory subunit alpha/beta/delta [K02649]
- prkcab (122868700): protein kinase C alpha type isoform X1 [K02677; EC 2.7.11.13]
- prkcaa (122873474): protein kinase C, alpha, a isoform X1 [K02677; EC 2.7.11.13]
- 122875107: GTPase HRas [K02833]
- gsk3ba (122885418): glycogen synthase kinase-3 beta isoform X1 [K03083; EC 2.7.11.26]
- sos2 (122862135): son of sevenless homolog 2 isoform X1 [K03099]
- 122872843: son of sevenless [K03099]
- egf (122880618): pro-epidermal growth factor isoform X1 [K04357]
- 122866464: LOW QUALITY PROTEIN: melanoma receptor tyrosine-protein kinase-like [K04361; EC 2.7.10.1]
- egfra (122886268): epidermal growth factor receptor isoform X1 [K04361; EC 2.7.10.1]
- grb2b (122869414): growth factor receptor-bound protein 2b [K04364]
- braf (122871272): serine/threonine-protein kinase B-raf isoform X1 [K04365; EC 2.7.11.1]
- raf1a (122883572): raf-1 proto-oncogene, serine/threonine kinase a isoform X1 [K04366; EC 2.7.11.1]
- map2k1 (122875138): dual specificity mitogen-activated protein kinase kinase 1 [K04368; EC 2.7.12.2]
- map2k2a (122877476): dual specificity mitogen-activated protein kinase kinase 2a [K04369; EC 2.7.12.2]
- map2k2b (122886281): dual specificity mitogen-activated protein kinase kinase 2b [K04369; EC 2.7.12.2]
- mapk1 (122876093): mitogen-activated protein kinase 1 [K04371; EC 2.7.11.24]
- elk1 (122882657): ETS domain-containing protein Elk-1 isoform X1 [K04375]
- myca (122866331): transcriptional regulator Myc-A isoform X1 [K04377]
- 122886971: transcriptional regulator Myc-2-like isoform X1 [K04377]
- pak1 (122879337): serine/threonine-protein kinase PAK 1 [K04409; EC 2.7.11.1]
- pak2b (122877170): serine/threonine-protein kinase PAK 2b [K04410; EC 2.7.11.1]
- 122888972: serine\/threonine-protein kinase PAK 2-like [K04410; EC 2.7.11.1]
- map2k4b (122867152): dual specificity mitogen-activated protein kinase kinase 4b isoform X1 [K04430; EC 2.7.12.2]
- 122868882: dual specificity mitogen-activated protein kinase kinase 4 isoform X1 [K04430; EC 2.7.12.2]
- map2k7 (122870668): dual specificity mitogen-activated protein kinase kinase 7 isoform X1 [K04431; EC 2.7.12.2]
- crkl (122866117): crk-like protein [K04438]
- crk (122878707): adapter molecule crk [K04438]
- 122887817: C-crk adapter molecule crk [K04438]
- mapk10 (122865666): mitogen-activated protein kinase 10 isoform X1 [K04440; EC 2.7.11.24]
- mapk8b (122867451): mitogen-activated protein kinase 8 isoform X1 [K04440; EC 2.7.11.24]
- mapk9 (122880393): mitogen-activated protein kinase 9 isoform X1 [K04440; EC 2.7.11.24]
- mapk8a (122883942): mitogen-activated protein kinase 8 isoform X1 [K04440; EC 2.7.11.24]
- june (122865896): junE proto-oncogene, AP-1 transcription factor subunit [K04448]
- jun (122878280): transcription factor AP-1 [K04448]
- 122887568: transcription factor AP-1-like isoform X1 [K04448]
- akt1 (122861346): RAC-alpha serine/threonine-protein kinase [K04456; EC 2.7.11.1]
- akt3b (122873144): RAC-gamma serine/threonine-protein kinase [K04456; EC 2.7.11.1]
- akt2 (122878451): RAC-beta serine/threonine-protein kinase [K04456; EC 2.7.11.1]
- akt3a (122884935): RAC-gamma serine/threonine-protein kinase isoform X1 [K04456; EC 2.7.11.1]
- 122888423: RAC-beta serine\/threonine-protein kinase-like [K04456; EC 2.7.11.1]
- camk2b2 (122865659): calcium\/calmodulin-dependent protein kinase type II subunit beta isoform X1 [K04515; EC 2.7.11.17]
- 122867283: calcium\/calmodulin-dependent protein kinase type II subunit gamma-like isoform X1 [K04515; EC 2.7.11.17]
- camk2d1 (122869878): calcium/calmodulin-dependent protein kinase type II delta 1 chain isoform X1 [K04515; EC 2.7.11.17]
- camk2d2 (122873499): calcium/calmodulin-dependent protein kinase type II delta 2 chain isoform X1 [K04515; EC 2.7.11.17]
- camk2b1 (122876853): calcium/calmodulin-dependent protein kinase (CaM kinase) II beta 1 isoform X1 [K04515; EC 2.7.11.17]
- camk2g2 (122884075): calcium/calmodulin-dependent protein kinase type II delta chain isoform X1 [K04515; EC 2.7.11.17]
- camk2a (122888025): LOW QUALITY PROTEIN: calcium/calmodulin-dependent protein kinase type II subunit alpha [K04515; EC 2.7.11.17]
- 122873242: ribosomal protein S6 kinase beta-2-like isoform X1 [K04688; EC 2.7.11.1]
- rps6kb1b (122878761): ribosomal protein S6 kinase beta-1 isoform X1 [K04688; EC 2.7.11.1]
- rps6kb1a (122888190): ribosomal protein S6 kinase beta-1 isoform X1 [K04688; EC 2.7.11.1]
- cbl (122879350): E3 ubiquitin-protein ligase CBL [K04707; EC 2.3.2.27]
- 122887977: E3 ubiquitin-protein ligase CBL-like isoform X1 [K04707; EC 2.3.2.27]
- erbb2 (122867228): receptor tyrosine-protein kinase erbB-2 isoform X1 [K05083; EC 2.7.10.1]
- erbb3a (122866933): receptor tyrosine-protein kinase erbB-3a [K05084; EC 2.7.10.1]
- erbb3b (122883015): receptor tyrosine-protein kinase erbB-3b [K05084; EC 2.7.10.1]
- 122871787: receptor tyrosine-protein kinase erbB-4-like isoform X1 [K05085; EC 2.7.10.1]
- 122885592: receptor tyrosine-protein kinase erbB-4-like isoform X1 [K05085; EC 2.7.10.1]
- nrg2b (122879828): neuregulin 2 [K05456]
- 122887875: neuregulin 2 [K05456]
- nrg3b (122867218): neuregulin 3 [K05457]
- 122884536: neuregulin 3 [K05457]
- src (122882523): proto-oncogene tyrosine-protein kinase Src isoform X1 [K05704; EC 2.7.10.2]
- 122884863: proto-oncogene tyrosine-protein kinase Src-like isoform X1 [K05704; EC 2.7.10.2]
- ptk2aa (122864944): protein tyrosine kinase 2aa isoform X1 [K05725; EC 2.7.10.2]
- 122881575: focal adhesion kinase 1-like isoform X1 [K05725; EC 2.7.10.2]
- 122888494: serine\/threonine-protein kinase PAK 3 isoform X1 [K05733; EC 2.7.11.1]
- pak4 (122878900): serine/threonine-protein kinase PAK 4 [K05734; EC 2.7.11.1]
- 122861334: serine\/threonine-protein kinase PAK 6 [K05735; EC 2.7.11.1]
- 122862648: serine\/threonine-protein kinase PAK 6-like [K05735; EC 2.7.11.1]
- pak5 (122863607): serine/threonine-protein kinase PAK 5 isoform X1 [K05736; EC 2.7.11.1]
- 122874454: phosphatidylinositol phospholipase C, gamma-2 [K05859; EC 3.1.4.11]
- shc1 (122882185): SHC-transforming protein 1 isoform X1 [K06279]
- abl1 (122865161): tyrosine-protein kinase ABL1 isoform X1 [K06619; EC 2.7.10.2]
- cdkn1bb (122875381): cyclin-dependent kinase inhibitor 1Bb [K06624]
- cdkn1a (122861465): cyclin-dependent kinase inhibitor 1 isoform X1 [K06625]
- cdkn1d (122871065): cyclin-dependent kinase inhibitor 1D isoform X1 [K06625]
- mtor (122883280): serine/threonine-protein kinase mTOR [K07203; EC 2.7.11.1]
- 122865456: eukaryotic translation initiation factor 4E binding protein 1 [K07205]
- eif4ebp1 (122876592): eukaryotic translation initiation factor 4E-binding protein 1 [K07205]
- nck1b (122866659): NCK adaptor protein 1 [K07365]
- kras (122874834): GTPase KRas isoform X1 [K07827]
- hbegfa (122880811): heparin-binding EGF-like growth factor a isoform X1 [K08523]
- tgfa (122863522): protransforming growth factor alpha isoform X1 [K08774]
- araf (122876305): serine/threonine-protein kinase A-Raf [K08845; EC 2.7.11.1]
- abl2 (122877598): tyrosine-protein kinase ABL2 isoform X1 [K08887; EC 2.7.10.2]
- 122870546: GRB2-associated-binding protein 1 [K09593]
- gab1 (122871414): GRB2-associated-binding protein 1 [K09593]
- btc (122865563): probetacellulin isoform X1 [K09783]
- 122876702: epiregulin [K09784]
- 122867482: signal transducer and activator of transcription 5B-like isoform X1 [K11224]
- stat5a (122869589): signal transducer and activator of transcription 5A isoform X1 [K11224]
- shc2 (122877343): SHC-transforming protein 2 isoform X1 [K17447]
- shc3 (122865784): SHC-transforming protein 3 [K17448]
- 122873301: SHC-transforming protein 4-like isoform X1 [K17449]
- 122874066: protein kinase C beta type isoform X1 [K19662; EC 2.7.11.13]
- prkcg (122882022): LOW QUALITY PROTEIN: protein kinase C gamma type [K19663; EC 2.7.11.13]
- cblb (122888420): E3 ubiquitin-protein ligase CBL-B-B isoform X1 [K22517; EC 2.3.2.27]

This pathway is ErbB signaling pathway - Siniperca chuatsi (mandarin fish).
KEGG pathway schu04012
Class: Environmental Information Processing > Signal transduction

The ErbB family of receptor tyrosine kinases (RTKs) couples binding of extracellular growth factor ligands to intracellular signaling pathways regulating diverse biologic responses, including proliferation, differentiation, cell motility, and survival. Ligand binding to the four closely related members of this RTK family -epidermal growth factor receptor (EGFR, also known as ErbB-1 or HER1), ErbB-2 (HER2), ErbB-3 (HER3), and ErbB-4 (HER4)-induces the formation of receptor homo- and heterodimers and the activation of the intrinsic kinase domain, resulting in phosphorylation on specific tyrosine residues (pY) within the cytoplasmic tail. Signaling effectors containing binding pockets for pY-containing peptides are recruited to activated receptors and induce the various signaling pathways. The Shc- and/or Grb2-activated mitogen-activated protein kinase (MAPK) pathway is a common target downstream of all ErbB receptors. Similarly, the phosphatidylinositol-3-kinase (PI-3K) pathway is directly or indirectly activated by most ErbBs. Several cytoplasmic docking proteins appear to be recruited by specific ErbB receptors and less exploited by others. These include the adaptors Crk, Nck, the phospholipase C gamma (PLCgamma), the intracellular tyrosine kinase Src, or the Cbl E3 ubiquitin protein ligase.
